Organism: Glycine max
Source: MapMan bin assignment (MapMan store resource 533)

Cuticular lipid formation (72):
LOC100787593, LOC100820598, LOC100790115, LOC100779012, LOC100812717, LOC113001935, LOC100306652, LOC100815846, glyma.03g215400, LOC100787281, LOC100809503, LOC100500537, LOC100500069, LOC100783249, LOC100805390, glyma.09g104800, CB5-A2, LOC100818020, LOC100788994, LOC100779461, LOC100788698, LOC100798338, LOC100813372, LOC100791126, LOC100793197,
LOC100793736, LOC100500611, CYP77A3, LOC100799903, LOC100818122, LOC100791555, LOC100787403, LOC100817242, LOC100803974, LOC100795122, LOC100784114, LOC100793522, LOC100305929, LOC100805240, LOC100779986, LOC100811640, LOC100812559, glyma.04g044300, LOC100808918, LOC100804496, LOC100788796, LOC100784433, LOC100805776, LOC100792719, LOC100305546,
LOC100816447, LOC100809053, LOC100789566, LOC100798640, LOC100805835, LOC548084, LOC100306380, LOC100783292, LOC100785360, LOC100794137, LOC100788343, LOC100776240, LOC100818894, LOC100809584, LOC100812169, LOC100808027, glyma.03g101800, LOC100785204, LOC100813113, LOC100818557, LOC100788680, LOC100787559

Alkyl-hydrocinnamate biosynthesis (6):
LOC100793384, LOC100804504, LOC100794490, LOC100775546, LOC100527026, LOC100792433

Biosynthesis regulation (11):
LOC100779921 LOC100785898 LOC100806821 LOC100779868 LOC100794649 LOC100819868 LOC100814893 LOC100784305 LOC100796962 LOC100787517 LOC100778381

Export (11):
LOC100816389, LOC100807692, LOC100799403, LOC100499777, LOC100815410, LOC100777598, LOC100806806, LOC100305718, LOC100785375, LOC100803731, LOC100788651

Polyester biosynthesis (31):
LOC100813414, LOC100807720, LOC100819292, LOC100801821, LOC100776334, LOC100795251, LOC100802921, LOC100812344, LOC100500155, glyma.03g007000, LOC100811400, LOC100800835, LOC100791595, LOC100813953, LOC100780781, LOC100819826, LOC100812154, glyma.20g217600, LOC100812886, LOC100816816, LOC100801497, LOC100801870, LOC100775258, LOC100818158, LOC100800634,
LOC100790669, glyma.01g106900, LOC100781033, LOC100793890, LOC100820358, glyma.04g109900

MapMan bin: Cell wall organisation > cutin and suberin
Identifier: 21.9
Parent bin: Cell wall organisation
Child terms with annotated genes: Cell wall organisation > cutin and suberin > cuticular lipid formation (72); Cell wall organisation > cutin and suberin > alkyl-hydrocinnamate biosynthesis (6); Cell wall organisation > cutin and suberin > biosynthesis regulation (11); Cell wall organisation > cutin and suberin > export (11); Cell wall organisation > cutin and suberin > cutin polyester biosynthesis (31)
